A KEGG organism pathway
Organism: Oncorhynchus clarkii lewisi (westslope cutthroat trout) (Eukaryotes > Animals > Fishes > other Teleostei)
Projected from a reference pathway through KEGG orthologs, so not all of it need apply to this organism.

## Interactions and regulation (reference wiring, genes placed by orthology)
pan2/139417589 [PAN2] binds 139366975 [PAN3].
pabpc1l group (pabpc1l, pabpc1b, 139375308 [PABPC], 139383317 [PABPC], 139386578 [PABPC]) binds btg4 group (btg4, 139364794 [TOB], 139402143 [TOB], 139402145 [TOB], 139421319 [TOB]).
pabpc1l group activates 139366975 [PAN3] by binding.

## Genes
139368376: phosphofructokinase, muscle a isoform X1 [K00850; EC 2.7.1.11]
pfkmb (139371093): phosphofructokinase, muscle b [K00850; EC 2.7.1.11]
139376036: ATP-dependent 6-phosphofructokinase, platelet type-like isoform X1 [K00850; EC 2.7.1.11]
pfkla (139381013): ATP-dependent 6-phosphofructokinase, liver type [K00850; EC 2.7.1.11]
139387612: ATP-dependent 6-phosphofructokinase, platelet type-like isoform X1 [K00850; EC 2.7.1.11]
139413520: ATP-dependent 6-phosphofructokinase, muscle type-like isoform X1 [K00850; EC 2.7.1.11]
139416876: ATP-dependent 6-phosphofructokinase, muscle type-like [K00850; EC 2.7.1.11]
pfkpa (139420403): ATP-dependent 6-phosphofructokinase, platelet type isoform X1 [K00850; EC 2.7.1.11]
139381368: polyribonucleotide nucleotidyltransferase 1, mitochondrial-like [K00962; EC 2.7.7.8]
pnpt1 (139412701): polyribonucleotide nucleotidyltransferase 1, mitochondrial-like isoform X1 [K00962; EC 2.7.7.8]
parn (139395382): poly(A)-specific ribonuclease PARN isoform X1 [K01148; EC 3.1.13.4]
139368992: enolase isoform X1 [K01689; EC 4.2.1.11]
eno1b (139370909): enolase 1b, (alpha) [K01689; EC 4.2.1.11]
139373457: gamma-enolase-like isoform X1 [K01689; EC 4.2.1.11]
139379142: beta-enolase [K01689; EC 4.2.1.11]
139392178: gamma-enolase isoform X1 [K01689; EC 4.2.1.11]
139405769: gamma-enolase-like [K01689; EC 4.2.1.11]
139415749: beta-enolase isoform X1 [K01689; EC 4.2.1.11]
eno1a (139416947): enolase 1a, (alpha) isoform X1 [K01689; EC 4.2.1.11]
139422346: gamma-enolase-like [K01689; EC 4.2.1.11]
139373624: terminal nucleotidyltransferase 4A-like isoform X1 [K03514; EC 2.7.7.19]
139374954: terminal nucleotidyltransferase 4B-like [K03514; EC 2.7.7.19]
139384343: terminal nucleotidyltransferase 4B-like isoform X1 [K03514; EC 2.7.7.19]
139392084: terminal nucleotidyltransferase 4A-like isoform X1 [K03514; EC 2.7.7.19]
139408046: terminal nucleotidyltransferase 4B-like [K03514; EC 2.7.7.19]
139411599: terminal nucleotidyltransferase 4B-like [K03514; EC 2.7.7.19]
139380876: 60 kDa heat shock protein, mitochondrial-like [K04077; EC 5.6.1.7]
139400327: 60 kDa heat shock protein, mitochondrial [K04077; EC 5.6.1.7]
139375607: CCR4-NOT transcription complex subunit 4-like isoform X1 [K10643; EC 2.3.2.27]
139393161: CCR4-NOT transcription complex subunit 4-like [K10643; EC 2.3.2.27]
139394285: CCR4-NOT transcription complex subunit 4-like [K10643; EC 2.3.2.27]
139408593: CCR4-NOT transcription complex subunit 4-like isoform X1 [K10643; EC 2.3.2.27]
exosc4 (139377367): exosome complex component RRP41 [K11600]
pan2 (139368540): PAN2-PAN3 deadenylation complex catalytic subunit PAN2 [K12571; EC 3.1.13.4]
139417589: LOW QUALITY PROTEIN: PAN2-PAN3 deadenylation complex catalytic subunit PAN2-like [K12571; EC 3.1.13.4]
139366975: PAN2-PAN3 deadenylation complex subunit pan3-like isoform X1 [K12572]
139373423: CCR4-NOT transcription complex subunit 3-like isoform X1 [K12580]
139391707: CCR4-NOT transcription complex subunit 3-like isoform X1 [K12580]
dcps (139418064): m7GpppX diphosphatase [K12584; EC 3.6.1.59]
139402688: exosome complex exonuclease RRP44-like [K12585; EC 3.1.13.-]
exosc8 (139387838): exosome complex component RRP43 [K12586]
exosc6 (139371176): exosome complex component MTR3 [K12587]
exosc7 (139372570): exosome complex component RRP42 [K12589]
exosc10 (139416526): exosome complex exonuclease RRP6 [K12591; EC 3.1.13.-]
mphosph6 (139382806): M-phase phosphoprotein 6, animal type [K12593]
139394581: protein AIR1/2 [K12597]
139408889: exosome RNA helicase MTR4-like [K12598; EC 5.6.2.6]
139422755: exosome RNA helicase MTR4 isoform X1 [K12598; EC 5.6.2.6]
139373377: superkiller complex protein 2-like isoform X1 [K12599; EC 5.6.2.6]
139391771: superkiller complex protein 2-like [K12599; EC 5.6.2.6]
skic3 (139410651): superkiller protein 3 [K12600]
skic8 (139368431): WD repeat-containing protein 61 [K12602]
139366162: CCR4-NOT transcription complex subunit 6-like isoform X1 [K12603; EC 3.1.13.4]
139389338: CCR4-NOT transcription complex subunit 6-like isoform X1 [K12603; EC 3.1.13.4]
139391247: CCR4-NOT transcription complex subunit 6-like isoform X1 [K12603; EC 3.1.13.4]
139418701: CCR4-NOT transcription complex subunit 6-like [K12603; EC 3.1.13.4]
139374443: CCR4-NOT transcription complex subunit 1-like isoform X1 [K12604]
cnot2 (139406488): CCR4-NOT transcription complex subunit 2 isoform X1 [K12605]
139373243: CCR4-NOT transcription complex subunit 9 isoform X1 [K12606]
139420142: CCR4-NOT transcription complex subunit 10-like isoform X1 [K12607]
dcp1b (139393292): mRNA-decapping enzyme 1B [K12611; EC 3.-.-.-]
dcp2 (139408315): m7GpppN-mRNA hydrolase [K12613; EC 3.6.1.62]
139373361: probable ATP-dependent RNA helicase ddx6 [K12614; EC 5.6.2.7]
139382456: probable ATP-dependent RNA helicase ddx6 [K12614; EC 5.6.2.7]
139383197: probable ATP-dependent RNA helicase ddx6 [K12614; EC 5.6.2.7]
139389949: probable ATP-dependent RNA helicase ddx6 [K12614; EC 5.6.2.7]
139392386: probable ATP-dependent RNA helicase ddx6 [K12614; EC 5.6.2.7]
139422736: probable ATP-dependent RNA helicase ddx6 [K12614; EC 5.6.2.7]
139371439: enhancer of mRNA-decapping protein 4-like isoform X1 [K12616]
lsm2 (139414660): smx5 [K12621]
lsm3 (139413893): U6 snRNA-associated Sm-like protein LSm3 [K12622]
139370018: U6 snRNA-associated Sm-like protein LSm4 isoform X1 [K12623]
lsm4 (139409063): U6 snRNA-associated Sm-like protein LSm4 [K12623]
139367098: U6 snRNA-associated Sm-like protein LSm5 [K12624]
139420591: U6 snRNA-associated Sm-like protein LSm5 [K12624]
139420593: U6 snRNA-associated Sm-like protein LSm5 [K12624]
139374123: U6 snRNA-associated Sm-like protein LSm6 [K12625]
139419715: U6 snRNA-associated Sm-like protein LSm6 [K12625]
139377435: U6 snRNA-associated Sm-like protein LSm7 [K12626]
139387489: U6 snRNA-associated Sm-like protein LSm7 [K12626]
lsm8 (139392802): LSM8 homolog, U6 small nuclear RNA associated [K12627]
pabpc1l (139368833): polyadenylate-binding protein 1-like isoform X1 [K13126]
139375308: polyadenylate-binding protein 4-like [K13126]
139383317: polyadenylate-binding protein 4-like [K13126]
139386578: polyadenylate-binding protein 1A isoform X1 [K13126]
pabpc1b (139392231): polyadenylate-binding protein 1b [K13126]
dhx36 (139385988): ATP-dependent DNA/RNA helicase DHX36 [K14442; EC 5.6.2.6]
139364794: protein Tob2-like [K14443]
btg4 (139388596): protein BTG4 [K14443]
139402143: protein Tob1-like [K14443]
139402145: protein Tob1-like [K14443]
139421319: protein Tob2-like [K14443]
139380515: U8 snoRNA-decapping enzyme [K16855; EC 3.6.1.62, 3.6.1.64]

This pathway is RNA degradation - Oncorhynchus clarkii lewisi (westslope cutthroat trout).
KEGG pathway ocla03018
Class: Genetic Information Processing > Folding, sorting and degradation
